Phosphatidylethanolamine biosynthesis in Phallusia mammillata

Class: Phospholipid metabolism. Proteins placed by automatic annotation (unreviewed entries).

Other members. Genes: Pisd-001 (A0A6F9DN88), Pcyt2 (A0A6F9DNZ7), Pisd-002 (A0A6F9DPH7)
